L-methionine biosynthesis via de novo pathway in Luteimonas gilva

Class: Amino-acid biosynthesis. Proteins placed by automatic annotation (unreviewed entries).

Sub-pathway: L-homoserine from L-aspartate
Step 1 of 3: aspartate kinase (EC 2.7.2.4); homoserine dehydrogenase (EC 1.1.1.3). Genes: thrA (FCE95_16380, A0A4U5JLU0)
  L-aspartate + ATP = 4-phospho-L-aspartate + ADP [RHEA:23776]
  L-homoserine + NAD(+) = L-aspartate 4-semialdehyde + NADH + H(+) [RHEA:15757]
  L-homoserine + NADP(+) = L-aspartate 4-semialdehyde + NADPH + H(+) [RHEA:15761]
Step 2 of 3: aspartate-semialdehyde dehydrogenase (EC 1.2.1.11). Genes: asd (FCE95_04670, A0A4U5K3K7)
  L-aspartate 4-semialdehyde + phosphate + NADP(+) = 4-phospho-L-aspartate + NADPH + H(+) [RHEA:24284]
Step 3 of 3: homoserine dehydrogenase (EC 1.1.1.3). Genes: FCE95_12230 (A0A4V6XUT2)
  L-homoserine + NAD(+) = L-aspartate 4-semialdehyde + NADH + H(+) [RHEA:15757]
  L-homoserine + NADP(+) = L-aspartate 4-semialdehyde + NADPH + H(+) [RHEA:15761]

Sub-pathway: L-methionine from L-homocysteine (MetH route)
Step 1 of 1: methionine synthase (EC 2.1.1.13). Genes: metH (FCE95_02360, A0A4U5JX25)
  (6S)-5-methyl-5,6,7,8-tetrahydrofolate + L-homocysteine = (6S)-5,6,7,8-tetrahydrofolate + L-methionine [RHEA:11172]

Not placed at a step:
Other members. Genes: FCE95_12795 (A0A4U5JMR2)
